Arginine and proline metabolism in Lactobacillus sp.
Subsystem of Lactobacillus sp. N15.MGS-260 (Tjmoutinho/Lactobacillus), a genome-scale metabolic model of Lactobacillus sp.. It holds 7 reactions and 4 genes.
The model file names no subsystems; reactions are grouped by the subsystem or pathway that their identifiers have in BiGG, VMH, KEGG or MetaCyc, so a group may be only a fragment of its pathway.

reaction | equation | compartment | EC | gene rule | PMID
L-ornithine carboxy-lyase (putrescine-forming) | Ornithine + H+ => CO2 + Putrescine | cytosol | 4.1.1.17 | 1637506_._3_._peg_._959 | -
L-glutamate 5-semialdehyde dehydratase (spontaneous) | L-Glutamate5-semialdehyde => H2O + H+ + 1-Pyrroline-5-carboxylate | cytosol | - | - | -
gamma-glutamyl-gamma aminobutyric acid dehydrogenase | H2O + NADP + gamma-glutamyl-gamma-butyraldehyde => NADPH + 2 H+ + gamma-Glutamyl-GABA | cytosol | 1.2.1.- | 1637506_._3_._peg_._1728 | -
L-arginine carboxy-lyase (agmatine-forming) | L-Arginine + H+ => CO2 + Agmatine | cytosol | 4.1.1.19 | 1637506_._3_._peg_._1152 or 1637506_._3_._peg_._959 | -
carbamoyl-phosphate:N2-acetyl-L-ornithine carbamoyltransferase | Carbamoylphosphate + N-Acetylornithine => Phosphate + H+ + N-Acetyl-L-citrulline | cytosol | 2.1.3.9 | 1637506_._3_._peg_._558 | -
4-aminobutanal:NAD+ 1-oxidoreductase | H2O + NAD + 4-Aminobutanal => NADH + 2 H+ + GABA | cytosol | 1.2.1.-, 1.2.1.19, 1.2.1.3 | 1637506_._3_._peg_._1728 | -
rxn05126 | H2O + NAD + gamma-glutamyl-gamma-butyraldehyde => NADH + 2 H+ + gamma-Glutamyl-GABA | cytosol | 1.2.1.- | 1637506_._3_._peg_._1728 | -